(R)-pantothenate biosynthesis in Yimella lutea

Class: Cofactor biosynthesis. Proteins placed by automatic annotation (unreviewed entries).

Sub-pathway: (R)-pantoate from 3-methyl-2-oxobutanoate
Step 1 of 2: 3-methyl-2-oxobutanoate hydroxymethyltransferase (EC 2.1.2.11). Genes: panB (FB459_2626, A0A542EID8)
  (6R)-5,10-methylene-5,6,7,8-tetrahydrofolate + 3-methyl-2-oxobutanoate + H2O = 2-dehydropantoate + (6S)-5,6,7,8-tetrahydrofolate [RHEA:11824]

Sub-pathway: beta-alanine from L-aspartate
Step 1 of 1: aspartate 1-decarboxylase (EC 4.1.1.11). Genes: panD (FB459_1577, A0A542EFQ8)
  L-aspartate + H(+) = beta-alanine + CO2 [RHEA:19497]

Sub-pathway: (R)-pantothenate from (R)-pantoate and beta-alanine
Step 1 of 1: pantoate--beta-alanine ligase (AMP-forming) (EC 6.3.2.1). Genes: panC (FB459_0812, A0A542EDK1)
  (R)-pantoate + beta-alanine + ATP = (R)-pantothenate + AMP + diphosphate + H(+) [RHEA:10912]
